Menaquinone biosynthesis in Nitrospirillum iridis

Class: Quinol/quinone metabolism. Proteins placed by automatic annotation (unreviewed entries).

Sub-pathway: menaquinol from 1,4-dihydroxy-2-naphthoate
Step 2 of 2: demethylmenaquinone methyltransferase (EC 2.1.1.163); 2-methoxy-6-polyprenyl-1,4-benzoquinol methylase (EC 2.1.1.201). Genes: ubiE (FHS74_003080, A0A7X0B0N6)
  a 2-demethylmenaquinol + S-adenosyl-L-methionine = a menaquinol + S-adenosyl-L-homocysteine + H(+) [RHEA:42640]
  a 2-methoxy-6-(all-trans-polyprenyl)benzene-1,4-diol + S-adenosyl-L-methionine = a 5-methoxy-2-methyl-3-(all-trans-polyprenyl)benzene-1,4-diol + S-adenosyl-L-homocysteine + H(+) [RHEA:28286]
